Organism: Listeria monocytogenes EGD-e, genome GCF_000196035.1 (Bacilli); 7 of 10 orthologous groups of one pathway present.

- ThrA, Homoserine dehydrogenase (COG0460; EC 1.1.1.3): lmo2547 (NP_466070.1, 428 aa)
- MetC, Cystathionine gamma-synthase (COG0626; EC 2.5.1.48): lmo1679 (NP_465204.1, 390 aa), lmo1680 (NP_465205.1, 374 aa)
- MET2, Homoserine O-acetyltransferase (COG2021; EC 2.3.1.31): lmo0594 (NP_464122.1, 368 aa)
- MET17, O-acetylhomoserine sulfhydrylase (COG2873; EC 2.5.1.49): lmo0595 (NP_464123.1, 425 aa)
- MetE, Methionine synthase II (cobalamin-independent) (COG0620; EC 2.1.1.14): lmo0845 (NP_464371.1, 367 aa), lmo1681 (NP_465206.1, 765 aa)
- MetH1, Methionine synthase I (cobalamin-dependent), methyltransferase domain (COG0646; EC 2.1.1.13): lmo1678 (NP_465203.1, 617 aa)
- MetK, S-adenosylmethionine synthetase (COG0192; EC 2.5.1.6): lmo1664 (NP_465189.1, 399 aa)
Not found in this genome: MetA (COG1897), MetH2 (COG1410), MetK2 (COG1812)

Pathway or system: Methionine biosynthesis.
